UDP-N-acetyl-alpha-D-glucosamine biosynthesis in Chondrus crispus

Class: Nucleotide-sugar biosynthesis. Proteins placed by automatic annotation (unreviewed entries).

Sub-pathway: N-acetyl-alpha-D-glucosamine 1-phosphate from alpha-D-glucosamine 6-phosphate (route I)
Step 1 of 2: glucosamine-phosphate N-acetyltransferase (EC 2.3.1.4). Genes: CHC_T00003842001 (R7QDM2)
  D-glucosamine 6-phosphate + acetyl-CoA = N-acetyl-D-glucosamine 6-phosphate + CoA + H(+) [RHEA:10292]
